Fatty acid degradation - Paenibacillus sp. JDR-2
KEGG pathway pjd00071
Organism: Paenibacillus sp. JDR-2 (Prokaryotes > Bacteria > Bacilli > Paenibacillus)
Projected from a reference pathway through KEGG orthologs, so not all of it need apply to this organism.
Class: Metabolism > Lipid metabolism

Reactions:
  (S)-3-Hydroxyhexadecanoyl-CoA <=> 3-Oxopalmitoyl-CoA. (S)-3-Hydroxyhexadecanoyl-CoA + NAD+ <=> 3-Oxopalmitoyl-CoA + NADH + H+ (R04737, EC 1.1.1.35). Catalysed by 3-hydroxyacyl-CoA dehydrogenase: Pjdr2_0489.
  3-Oxopalmitoyl-CoA <=> Tetradecanoyl-CoA + Acetyl-CoA. Tetradecanoyl-CoA + Acetyl-CoA <=> CoA + 3-Oxopalmitoyl-CoA (R03991, EC 2.3.1.16). Catalysed by acetyl-CoA acyltransferase: Pjdr2_0490.
  (S)-3-Hydroxytetradecanoyl-CoA <=> 3-Oxotetradecanoyl-CoA. (S)-3-Hydroxytetradecanoyl-CoA + NAD+ <=> 3-Oxotetradecanoyl-CoA + NADH (R04739, EC 1.1.1.35). Catalysed by 3-hydroxyacyl-CoA dehydrogenase: Pjdr2_0489.
  3-Oxotetradecanoyl-CoA <=> Lauroyl-CoA + Acetyl-CoA. Lauroyl-CoA + Acetyl-CoA <=> CoA + 3-Oxotetradecanoyl-CoA (R03858, EC 2.3.1.16). Catalysed by acetyl-CoA acyltransferase: Pjdr2_0490.
  (S)-3-Hydroxydodecanoyl-CoA <=> 3-Oxododecanoyl-CoA. (S)-3-Hydroxydodecanoyl-CoA + NAD+ <=> 3-Oxododecanoyl-CoA + NADH + H+ (R04741, EC 1.1.1.35). Catalysed by 3-hydroxyacyl-CoA dehydrogenase: Pjdr2_0489.
  3-Oxododecanoyl-CoA <=> Decanoyl-CoA + Acetyl-CoA. Decanoyl-CoA + Acetyl-CoA <=> CoA + 3-Oxododecanoyl-CoA (R04742, EC 2.3.1.16). Catalysed by acetyl-CoA acyltransferase: Pjdr2_0490.
  (S)-Hydroxydecanoyl-CoA <=> 3-Oxodecanoyl-CoA. (S)-Hydroxydecanoyl-CoA + NAD+ <=> 3-Oxodecanoyl-CoA + NADH + H+ (R04743, EC 1.1.1.35). Catalysed by 3-hydroxyacyl-CoA dehydrogenase: Pjdr2_0489.
  3-Oxodecanoyl-CoA <=> Octanoyl-CoA + Acetyl-CoA. Octanoyl-CoA + Acetyl-CoA <=> CoA + 3-Oxodecanoyl-CoA (R03778, EC 2.3.1.16). Catalysed by acetyl-CoA acyltransferase: Pjdr2_0490.
  (S)-3-Hydroxyoctanoyl-CoA <=> 3-Oxooctanoyl-CoA. (S)-3-Hydroxyoctanoyl-CoA + NAD+ <=> 3-Oxooctanoyl-CoA + NADH + H+ (R04745, EC 1.1.1.35). Catalysed by 3-hydroxyacyl-CoA dehydrogenase: Pjdr2_0489.
  3-Oxooctanoyl-CoA <=> Hexanoyl-CoA + Acetyl-CoA. Hexanoyl-CoA + Acetyl-CoA <=> CoA + 3-Oxooctanoyl-CoA (R04747, EC 2.3.1.16). Catalysed by acetyl-CoA acyltransferase: Pjdr2_0490.
  (S)-Hydroxyhexanoyl-CoA <=> 3-Oxohexanoyl-CoA. (S)-Hydroxyhexanoyl-CoA + NAD+ <=> 3-Oxohexanoyl-CoA + NADH + H+ (R04748, EC 1.1.1.35). Catalysed by 3-hydroxyacyl-CoA dehydrogenase: Pjdr2_0489.
  3-Oxohexanoyl-CoA <=> Butanoyl-CoA + Acetyl-CoA. Acetyl-CoA + Butanoyl-CoA <=> CoA + 3-Oxohexanoyl-CoA (R01177, EC 2.3.1.16, 2.3.1.9). Catalysed by acetyl-CoA C-acetyltransferase: Pjdr2_2766; acetyl-CoA acyltransferase: Pjdr2_0490.
  (S)-3-Hydroxybutanoyl-CoA <=> Acetoacetyl-CoA. (S)-3-Hydroxybutanoyl-CoA + NAD+ <=> Acetoacetyl-CoA + NADH + H+ (R01975, EC 1.1.1.35). Catalysed by 3-hydroxyacyl-CoA dehydrogenase: Pjdr2_0489.
  Acetoacetyl-CoA <=> Acetyl-CoA. 2 Acetyl-CoA <=> CoA + Acetoacetyl-CoA (R00238, EC 2.3.1.16, 2.3.1.9). Catalysed by acetyl-CoA C-acetyltransferase: Pjdr2_2766; acetyl-CoA acyltransferase: Pjdr2_0490.
  Hexadecanoic acid <=> Palmitoyl-CoA. ATP + Hexadecanoic acid + CoA <=> AMP + Palmitoyl-CoA + Diphosphate (R01280, EC 6.2.1.3). Catalysed by long-chain-fatty-acid---CoA ligase: Pjdr2_0492.
  Aldehyde <=> Fatty acid. Aldehyde + NAD+ + H2O <=> Fatty acid + NADH + H+ (R00631, EC 1.2.1.3). Catalysed by aldehyde dehydrogenase (NAD+): Pjdr2_5985.

Compounds on the reference map, across all species:
CoA; Acetyl-CoA; Aldehyde; Butanoyl-CoA; Palmitoyl-CoA; Fatty acid; Primary alcohol; Acyl-carrier protein; Hexadecanoic acid; Acetoacetyl-CoA; Reduced rubredoxin; Oxidized rubredoxin; Glutarate; Hexadecanal; Glutaryl-CoA; Long-chain fatty acid; 1-Hexadecanol; Crotonoyl-CoA; (S)-3-Hydroxybutanoyl-CoA; Alkane; Lauroyl-CoA; Octanoyl-CoA; Tetradecanoyl-CoA; L-Palmitoylcarnitine; 2-trans-Dodecenoyl-CoA; omega-Hydroxy fatty acid; (R)-3-Hydroxybutanoyl-CoA; alpha-Hydroxy fatty acid; (S)-3-Hydroxyhexadecanoyl-CoA; 3-Oxopalmitoyl-CoA; (S)-3-Hydroxytetradecanoyl-CoA; 3-Oxotetradecanoyl-CoA; (S)-3-Hydroxydodecanoyl-CoA; 3-Oxododecanoyl-CoA; (S)-Hydroxydecanoyl-CoA; 3-Oxodecanoyl-CoA; (S)-3-Hydroxyoctanoyl-CoA; 3-Oxooctanoyl-CoA; (S)-Hydroxyhexanoyl-CoA; 3-Oxohexanoyl-CoA; Hexanoyl-CoA; trans-Hex-2-enoyl-CoA; trans-Hexadec-2-enoyl-CoA; trans-Tetradec-2-enoyl-CoA; Decanoyl-CoA; trans-Dec-2-enoyl-CoA; trans-Oct-2-enoyl-CoA; trans,cis-Lauro-2,6-dienoyl-CoA; cis,cis-3,6-Dodecadienoyl-CoA; Long-chain acyl-[acyl-carrier protein]

Modules complete in this genome:
  beta-Oxidation, acyl-CoA synthesis (M00086)

Related pathways:
  Citrate cycle (TCA cycle); Fatty acid biosynthesis; Glycerolipid metabolism; Glyoxylate and dicarboxylate metabolism; Butanoate metabolism
